Pathway: Glycerophospholipid metabolism - Xanthomonas citri subsp. citri 306
KEGG pathway xct00564
Organism: Xanthomonas citri subsp. citri 306 (Prokaryotes > Bacteria > other Gammaproteobacteria > Xanthomonas)
Projected from a reference pathway through KEGG orthologs, so not all of it need apply to this organism.
Class: Metabolism > Lipid metabolism

Reactions
  1,2-Diacyl-sn-glycerol => Phosphatidate. ATP + 1,2-Diacyl-sn-glycerol <=> ADP + Phosphatidate (R02240, EC 2.7.1.107). Catalysed by diacylglycerol kinase (ATP): J151_00964.
  Phosphatidylcholine => Choline phosphate + 1,2-Diacyl-sn-glycerol. Phosphatidylcholine + H2O <=> 1,2-Diacyl-sn-glycerol + Choline phosphate (R01312, EC 3.1.4.3). Catalysed by phospholipase C: J151_01150.
  sn-Glycerol 3-phosphate <=> Glycerone phosphate. sn-Glycerol 3-phosphate + NAD+ <=> Glycerone phosphate + NADH + H+ (R00842, EC 1.1.1.94). Catalysed by glycerol-3-phosphate dehydrogenase (NAD(P)+): J151_00339.
  1-Acyl-sn-glycerol 3-phosphate => Phosphatidate. Phosphatidate + CoA <=> 1-Acyl-sn-glycerol 3-phosphate + Acyl-CoA (R02241, EC 2.3.1.51). Catalysed by 1-acyl-sn-glycerol-3-phosphate acyltransferase: J151_04278.
  sn-Glycerol 3-phosphate <=> Glycerone phosphate. sn-Glycerol 3-phosphate + NADP+ <=> Glycerone phosphate + NADPH + H+ (R00844, EC 1.1.1.94). Catalysed by glycerol-3-phosphate dehydrogenase (NAD(P)+): J151_00339.
  sn-Glycerol 3-phosphate <=> Glycerone phosphate. sn-Glycerol 3-phosphate + FAD <=> Glycerone phosphate + FADH2 (R00848, EC 1.1.5.3). Catalysed by glycerol-3-phosphate dehydrogenase: J151_00482.
  sn-Glycerol 3-phosphate => 1-Acyl-sn-glycerol 3-phosphate. sn-Glycerol 3-phosphate + Acyl-CoA <=> 1-Acyl-sn-glycerol 3-phosphate + CoA (R00851, EC 2.3.1.15). Catalysed by glycerol-3-phosphate O-acyltransferase: J151_04450.
  Phosphatidylethanolamine => Ethanolamine phosphate + 1,2-Diacyl-sn-glycerol. Phosphatidylethanolamine + H2O <=> 1,2-Diacyl-sn-glycerol + Ethanolamine phosphate (R02052, EC 3.1.4.3). Catalysed by phospholipase C: J151_01150.
  Phosphatidylglycerol => 1,2-Diacyl-sn-glycerol + 1,2-Diacyl-sn-glycerol. Phosphatidylglycerol + H2O <=> 1,2-Diacyl-sn-glycerol + sn-Glycerol 3-phosphate (R02027, EC 3.1.4.3). Catalysed by phospholipase C: J151_01150.

Modules complete in this genome
  Phosphatidylethanolamine (PE) biosynthesis, PA => PS => PE (M00093)
